Amino sugar and nucleotide sugar metabolism - Pseudomonas serboccidentalis
KEGG pathway plis00520
Organism: Pseudomonas serboccidentalis (Prokaryotes > Bacteria > other Gammaproteobacteria > Pseudomonas)
The steps and any description are KEGG's general ones. This genome's genes are matched to them by orthology.
Only part of this genome's gene assignments is listed here.
Class: Metabolism > Glycan biosynthesis and metabolism

UDP-MurNAc biosynthesis, Fru-6P => UDP-MurNAc (module M00995, complete in this genome):
1. D-Fructose 6-phosphate => D-Glucosamine 6-phosphate. Reaction R00768.
2. D-Glucosamine 6-phosphate <=> alpha-D-Glucosamine 1-phosphate. alpha-D-Glucosamine 1-phosphate <=> D-Glucosamine 6-phosphate (R02060, EC 5.4.2.10). Catalysed by phosphoglucosamine mutase: glmM (NN484_00450).
3. alpha-D-Glucosamine 1-phosphate => N-Acetyl-alpha-D-glucosamine 1-phosphate. Acetyl-CoA + alpha-D-Glucosamine 1-phosphate <=> CoA + N-Acetyl-alpha-D-glucosamine 1-phosphate (R05332, EC 2.3.1.157). Catalysed by bifunctional UDP-N-acetylglucosamine pyrophosphorylase / glucosamine-1-phosphate N-acetyltransferase: glmU (NN484_06780).
4. N-Acetyl-alpha-D-glucosamine 1-phosphate => UDP-N-acetyl-alpha-D-glucosamine. UTP + N-Acetyl-alpha-D-glucosamine 1-phosphate <=> Diphosphate + UDP-N-acetyl-alpha-D-glucosamine (R00416, EC 2.7.7.23). Catalysed by bifunctional UDP-N-acetylglucosamine pyrophosphorylase / glucosamine-1-phosphate N-acetyltransferase: glmU.
5. UDP-N-acetyl-alpha-D-glucosamine => UDP-N-acetyl-3-(1-carboxyvinyl)-D-glucosamine. Phosphoenolpyruvate + UDP-N-acetyl-alpha-D-glucosamine <=> UDP-N-acetyl-3-(1-carboxyvinyl)-D-glucosamine + Orthophosphate (R00660, EC 2.5.1.7). Catalysed by UDP-N-acetylglucosamine 1-carboxyvinyltransferase: murA (NN484_00965).
6. UDP-N-acetyl-3-(1-carboxyvinyl)-D-glucosamine => UDP-N-acetylmuramate. UDP-N-acetylmuramate + NAD+ <=> UDP-N-acetyl-3-(1-carboxyvinyl)-D-glucosamine + NADH + H+ (R03191, EC 1.3.1.98). Catalysed by UDP-N-acetylmuramate dehydrogenase: murB (NN484_17150). Alternatively: UDP-N-acetylmuramate + NADP+ <=> UDP-N-acetyl-3-(1-carboxyvinyl)-D-glucosamine + NADPH + H+ (R03192, EC 1.3.1.98). Catalysed by UDP-N-acetylmuramate dehydrogenase: murB.

UDP-Glc biosynthesis, Glc => UDP-Glc (module M00549, complete in this genome):
1. alpha-D-Glucose => alpha-D-Glucose 6-phosphate. ATP + alpha-D-Glucose <=> ADP + alpha-D-Glucose 6-phosphate (R01786, EC 2.7.1.2). Catalysed by glucokinase: NN484_14870.
2. alpha-D-Glucose 6-phosphate <=> D-Glucose 1-phosphate. D-Glucose 1-phosphate <=> alpha-D-Glucose 6-phosphate (R00959, EC 5.4.2.2). Catalysed by phosphoglucomutase: pgm (NN484_24230).
3. D-Glucose 1-phosphate <=> UDP-glucose. UTP + D-Glucose 1-phosphate <=> Diphosphate + UDP-glucose (R00289, EC 2.7.7.9). Catalysed by UTP--glucose-1-phosphate uridylyltransferase: galU (NN484_10065), galU (NN484_18140).

GDP-Man biosynthesis, Fru-6P => GDP-Man (module M01000, partly present):
1. D-Fructose 6-phosphate <=> D-Mannose 6-phosphate. D-Mannose 6-phosphate <=> D-Fructose 6-phosphate (R00772, EC 5.3.1.8). Catalysed by mannose-1-phosphate guanylyltransferase / mannose-6-phosphate isomerase: NN484_01335.
2. D-Mannose 6-phosphate <=> D-Mannose 1-phosphate. Reaction R01818.
3. D-Mannose 1-phosphate <=> GDP-mannose. GTP + D-Mannose 1-phosphate <=> Diphosphate + GDP-mannose (R00885, EC 2.7.7.13). Catalysed by mannose-1-phosphate guanylyltransferase / mannose-6-phosphate isomerase: NN484_01335.

Further reactions:
  N-Acetylmuramic acid 6-phosphate => N-Acetylmuramate. N-Acetylmuramic acid 6-phosphate + H2O <=> N-Acetylmuramate + Orthophosphate (R11785, EC 3.1.3.105). Catalysed by N-acetyl-D-muramate 6-phosphate phosphatase: mupP (NN484_16720).
  N-Acetyl-D-glucosamine 6-phosphate => D-Glucosamine 6-phosphate. N-Acetyl-D-glucosamine 6-phosphate + H2O <=> D-Glucosamine 6-phosphate + Acetate (R02059, EC 3.5.1.25). Catalysed by N-acetylglucosamine-6-phosphate deacetylase: nagA (NN484_01620).
  N-Acetyl-D-glucosamine => N-Acetyl-D-glucosamine 6-phosphate. Protein N(pi)-phospho-L-histidine + N-Acetyl-D-glucosamine <=> Protein histidine + N-Acetyl-D-glucosamine 6-phosphate (R05199, EC 2.7.1.193). Catalysed by N-acetylglucosamine PTS system EIICBA or EIICB component: nagE (NN484_01605).
  Chitobiose => N-Acetyl-D-glucosamine. Chitobiose + H2O <=> 2 N-Acetyl-D-glucosamine (R00022, EC 3.2.1.52). Catalysed by beta-N-acetylhexosaminidase: nagZ (NN484_18315).
  alpha-D-Glucose 6-phosphate <=> beta-D-Fructose 6-phosphate (R02740, EC 5.3.1.9). Catalysed by glucose-6-phosphate isomerase: pgi (NN484_11965).
  alpha-D-Glucose 6-phosphate <=> D-Fructose 6-phosphate (R13199, EC 5.3.1.9). Catalysed by glucose-6-phosphate isomerase: pgi.
  D-Glucose 1-phosphate <=> CDP-glucose. CTP + D-Glucose 1-phosphate <=> Diphosphate + CDP-glucose (R00956, EC 2.7.7.33). Catalysed by glucose-1-phosphate cytidylyltransferase: rfbF (NN484_19230).
  D-Glucose 1-phosphate => dTDP-glucose. dTTP + D-Glucose 1-phosphate <=> Diphosphate + dTDP-glucose (R02328, EC 2.7.7.24). Catalysed by glucose-1-phosphate thymidylyltransferase: rfbA (NN484_16640).

Modules complete in this genome:
  UDP-Glc biosynthesis, Glc => UDP-Glc (M00549)
  UDP-GlcNAc biosynthesis, prokaryotes, Fru-6P => UDP-GlcNAc (M00909)
  UDP-MurNAc biosynthesis, Fru-6P => UDP-MurNAc (M00995)
  UDP-MurNAc biosynthesis, anhMurNAc => UDP-MurNAc (M00996)
